# Methylmalonic Aciduria (SMP0120745, PW122006)

Organism: Rattus norvegicus
Category: Metabolite Pathway / Disease

## Description
Methylmalonic acidemia cause defects (Methylmalonaciduria due to methylmalonic CoA mutase; Acidemia, methylmalonic; MMA) in the metabolic pathway where methylmalonyl-coenzyme A (CoA) is converted into succinyl-CoA by the enzyme methylmalonyl-CoA mutase. Defects in the enzyme Methylmalonyl-CoA mutase causes accumulation of ammonia in blood; methylmalonic acid in plasma; creatinine and uric acid in serum; 3-Aminoisobutyric acid, 3-Hydroxypropionic acid, 3-Hydroxyvaleric acid, glycine, methylcitric acid and methylmalonic acid in urine; and methylmalonic acid in spinal fluid. Symptoms include anemia, dehydration, growth retardation, nephrosis, respiratory distress and metabolic acidosis.

## Reactions and transport
1. Oxoglutaric acid + L-Valine => α-Ketoisovaleric acid + L-Glutamic acid; enzyme: Branched-chain-amino-acid aminotransferase, cytosolic (Bcat1); EC 2.6.1.42; in Cytosol
2. Oxoglutaric acid + L-Leucine => Ketoleucine + L-Glutamic acid; enzyme: Branched-chain-amino-acid aminotransferase, cytosolic (Bcat1); EC 2.6.1.42; in Cytosol
3. Oxoglutaric acid + L-Isoleucine => 3-Methyl-2-oxovaleric acid + L-Glutamic acid; enzyme: Branched-chain-amino-acid aminotransferase, cytosolic (Bcat1); EC 2.6.1.42; in Cytosol
4. 3-Hydroxyisovaleryl-CoA => Water + 3-Methylcrotonyl-CoA; enzyme: Enoyl-CoA hydratase, mitochondrial (Echs1); EC 4.2.1.17; in Mitochondrion
5. Oxoglutaric acid + (S)-beta-Aminoisobutyric acid <=> L-Glutamic acid + (S)-Methylmalonic acid semialdehyde; enzyme: 4-aminobutyrate aminotransferase, mitochondrial (Abat); in Mitochondrion
6. NAD + Water + (S)-Methylmalonic acid semialdehyde + Coenzyme A => Propionyl-CoA + Hydrogen carbonate + NADH; enzyme: Methylmalonate-semialdehyde dehydrogenase [acylating], mitochondrial (Aldh6a1); in Mitochondrion
7. Adenosine triphosphate + 3-Methylcrotonyl-CoA + Hydrogen carbonate => 3-Methylglutaconyl-CoA + Adenosine diphosphate; enzyme: Methylcrotonoyl-CoA carboxylase subunit alpha, mitochondrial (Mccc1), Methylcrotonoyl-CoA carboxylase beta chain, mitochondrial (Mccc2); EC 6.4.1.4; in Cytosol
8. Water + 3-Methylglutaconyl-CoA => 3-Hydroxy-3-methylglutaryl-CoA; enzyme: Methylglutaconyl-CoA hydratase, mitochondrial (Auh); EC 4.2.1.18; in Mitochondrion
9. 3-Hydroxy-3-methylglutaryl-CoA => Acetyl-CoA; enzyme: Hydroxymethylglutaryl-CoA lyase, mitochondrial (Hmgcl); EC 4.1.3.4; in Mitochondrion
10. 2 Acetyl-CoA => Acetoacetyl-CoA + Coenzyme A; enzyme: Acetyl-CoA acetyltransferase, mitochondrial (Acat1); EC 2.3.1.9; in Mitochondrion
11. Acetoacetyl-CoA + Water + Acetyl-CoA => Coenzyme A + 3-Hydroxy-3-methylglutaryl-CoA; enzyme: Hydroxymethylglutaryl-CoA synthase, mitochondrial (Hmgcs2); EC 2.3.3.10; in Mitochondrion
12. 3-Hydroxy-3-methylglutaryl-CoA => Acetoacetic acid; enzyme: Hydroxymethylglutaryl-CoA lyase, mitochondrial (Hmgcl); EC 4.1.3.4; in Mitochondrial Matrix
13. Adenosine triphosphate + Propionyl-CoA + Hydrogen carbonate => S-Methylmalonyl-CoA + Adenosine diphosphate + Phosphate; enzyme: Propionyl-CoA carboxylase alpha chain, mitochondrial (Pcca), Propionyl-CoA carboxylase beta chain, mitochondrial (Pccb); EC 6.4.1.3; in Mitochondrion
14. S-Methylmalonyl-CoA => R-Methylmalonyl-CoA; enzyme: Methylmalonyl CoA epimerase (Mcee); EC 5.1.99.1; in Mitochondrion
15. R-Methylmalonyl-CoA => Succinyl-CoA; enzyme: Methylmalonyl-CoA mutase, mitochondrial (Mut); EC 5.4.99.2; in Mitochondrion
16. Succinyl-CoA + Acetoacetic acid => Acetoacetyl-CoA + Succinic acid; enzyme: Succinyl-CoA:3-ketoacid coenzyme A transferase 1, mitochondrial (Oxct1); EC 2.8.3.5; in Mitochondrion
17. Water + (S)-Methylmalonic acid semialdehyde + Oxygen => Methylmalonic acid + Hydrogen peroxide; enzyme: Aldehyde oxidase 1 (Aox1); in Mitochondrion
18. Methylmalonic acid => R-Methylmalonyl-CoA; in Mitochondrion
19. NAD + Water + (S)-Methylmalonic acid semialdehyde => Methylmalonic acid + NADH; enzyme: Aldehyde dehydrogenase, mitochondrial (Aldh2); EC 1.2.1.3; in Mitochondrion
20. 3-Methyl-2-oxovaleric acid + Thiamine pyrophosphate => Carbon dioxide + 2-Methyl-1-hydroxypropyl-ThPP; enzyme: 2-oxoisovalerate dehydrogenase (Bckdha, Bckdhb); EC 1.2.4.4; in Mitochondrion
21. 2-Methyl-1-hydroxypropyl-ThPP => S-(2-Methylpropionyl)-dihydrolipoamide-E; enzyme: 2-oxoisovalerate dehydrogenase subunit alpha, mitochondrial (Bckdha), 2-oxoisovalerate dehydrogenase subunit beta, mitochondrial (Bckdhb); EC 1.2.4.4; in Mitochondrial Matrix
22. Coenzyme A + S-(2-Methylpropionyl)-dihydrolipoamide-E => Isobutyryl-CoA + Dihydrolipoamide; enzyme: Dihydrolipoyllysine-residue acetyltransferase component of pyruvate dehydrogenase complex, mitochondrial (Dlat); EC 2.3.1.168; in Mitochondrion
23. Dihydrolipoamide [Mitochondrion] + NAD [Mitochondrion] => Lipoamide [Mitochondrion] + NADH [Mitochondrial Matrix] + Hydrogen Ion [Mitochondrion]; enzyme: Dihydrolipoyl dehydrogenase E3 (Dld) in Mitochondrial Matrix; EC 1.8.1.4
24. Lipoamide + 2-Methyl-1-hydroxypropyl-ThPP => Thiamine pyrophosphate + S-(2-Methylbutanoyl)-dihydrolipoamide; enzyme: 2-oxoisovalerate dehydrogenase subunit alpha, mitochondrial (Bckdha), 2-oxoisovalerate dehydrogenase subunit beta, mitochondrial (Bckdhb); EC 1.2.4.4; in Cytosol
25. Ketoleucine + Thiamine pyrophosphate => Carbon dioxide + 3-Methyl-1-hydroxybutyl-ThPP; enzyme: 2-oxoisovalerate dehydrogenase (Bckdha, Bckdhb); EC 1.2.4.4; in Mitochondrion
26. 3-Methyl-1-hydroxybutyl-ThPP + Lipoamide => S-(3-Methylbutanoyl)-dihydrolipoamide-E; enzyme: 2-oxoisovalerate dehydrogenase subunit alpha, mitochondrial (Bckdha), 2-oxoisovalerate dehydrogenase subunit beta, mitochondrial (Bckdhb); EC 1.2.4.4; in Mitochondrial Matrix
27. S-(3-Methylbutanoyl)-dihydrolipoamide-E + Coenzyme A => Isovaleryl-CoA + Dihydrolipoamide; enzyme: Dihydrolipoyllysine-residue acetyltransferase component of pyruvate dehydrogenase complex, mitochondrial (Dlat); EC 2.3.1.168; in Mitochondrion
28. electron-transfer flavoprotein + Isovaleryl-CoA => Reduced electron-transfer flavoprotein + 3-Methylcrotonyl-CoA; enzyme: Isovaleryl-CoA dehydrogenase, mitochondrial (Ivd); EC 1.3.8.4; in Mitochondrion
29. electron-transfer flavoprotein + Isovaleryl-CoA <=> Reduced electron-transfer flavoprotein + 3-Methylcrotonyl-CoA; enzyme: Medium-chain specific acyl-CoA dehydrogenase, mitochondrial (Acadm); EC 1.3.8.7; in Mitochondrion
30. 3-Methyl-1-hydroxybutyl-ThPP + 2-Methyl-1-hydroxypropyl-ThPP => Thiamine pyrophosphate; enzyme: 2-oxoisovalerate dehydrogenase subunit beta, mitochondrial (Bckdhb), 2-oxoisovalerate dehydrogenase subunit alpha, mitochondrial (Bckdha); EC 1.2.4.4; in Mitochondrial Matrix
31. α-Ketoisovaleric acid + Thiamine pyrophosphate => Carbon dioxide + 2-Methyl-1-hydroxypropyl-ThPP; enzyme: 2-oxoisovalerate dehydrogenase (Bckdha, Bckdhb); EC 1.2.4.4; in Cytosol
32. Coenzyme A + S-(2-Methylbutanoyl)-dihydrolipoamide => 2-Methylbutyryl-CoA + Dihydrolipoamide; enzyme: Dihydrolipoyllysine-residue acetyltransferase component of pyruvate dehydrogenase complex, mitochondrial (Dlat); EC 2.3.1.168; in Mitochondrion
33. 2-Methylbutyryl-CoA + electron-transfer flavoprotein <=> Tiglyl-CoA + Reduced electron-transfer flavoprotein; enzyme: Medium-chain specific acyl-CoA dehydrogenase, mitochondrial (Acadm); EC 1.3.8.7; in Mitochondrion
34. Water + Tiglyl-CoA => 2-Methyl-3-hydroxybutyryl-CoA; enzyme: Enoyl-CoA hydratase, mitochondrial (Echs1); EC 4.2.1.17; in Mitochondrion
35. NAD + 2-Methyl-3-hydroxybutyryl-CoA <=> 2-Methylacetoacetyl-CoA + NADH; enzyme: 3-hydroxyacyl-CoA dehydrogenase type-2 (Hsd17b10); in Mitochondrion
36. Coenzyme A + 2-Methylacetoacetyl-CoA => Propionyl-CoA + Acetyl-CoA; enzyme: 3-ketoacyl-CoA thiolase, mitochondrial (Acaa2); EC 2.3.1.16; in Mitochondrion
37. 2-Methylbutyryl-CoA + electron-transfer flavoprotein => Tiglyl-CoA + Reduced electron-transfer flavoprotein; enzyme: Short-chain specific acyl-CoA dehydrogenase, mitochondrial (Acads), Short/branched chain specific acyl-CoA dehydrogenase, mitochondrial (Acadsb); EC 1.3.8.1; in Mitochondrion
38. Lipoamide => S-(2-Methylpropionyl)-dihydrolipoamide-E; enzyme: 2-oxoisovalerate dehydrogenase subunit alpha, mitochondrial (Bckdha), 2-oxoisovalerate dehydrogenase subunit beta, mitochondrial (Bckdhb); EC 1.2.4.4; in Mitochondrial Matrix
39. Isobutyryl-CoA + electron-transfer flavoprotein => Reduced electron-transfer flavoprotein + Methacrylyl-CoA; enzyme: Short/branched chain specific acyl-CoA dehydrogenase, mitochondrial (Acadsb), Short-chain specific acyl-CoA dehydrogenase, mitochondrial (Acads); EC 1.3.8.1; in Mitochondrion
40. Water + Methacrylyl-CoA => (S)-3-Hydroxyisobutyryl-CoA; enzyme: Enoyl-CoA hydratase, mitochondrial (Echs1); EC 4.2.1.17; in Mitochondrion
41. Water + (S)-3-Hydroxyisobutyryl-CoA => Coenzyme A + (S)-3-Hydroxyisobutyric acid; enzyme: 3-hydroxyisobutyryl-CoA hydrolase, mitochondrial (Hibch); EC 3.1.2.4; in Mitochondrion
42. NAD + (S)-3-Hydroxyisobutyric acid => (S)-Methylmalonic acid semialdehyde + Hydrogen Ion + NADH; enzyme: 3-hydroxyisobutyrate dehydrogenase, mitochondrial (Hibadh), Enoyl-CoA hydratase, mitochondrial (Echs1); EC 1.1.1.31; in Mitochondrion
43. Isobutyryl-CoA + electron-transfer flavoprotein <=> Reduced electron-transfer flavoprotein + Methacrylyl-CoA; enzyme: Medium-chain specific acyl-CoA dehydrogenase, mitochondrial (Acadm); EC 1.3.8.7; in Mitochondrion

## Linked pathways
Pyrimidine Metabolism (SMP0000046) via (S)-beta-Aminoisobutyric acid; Citric Acid Cycle (SMP0000057) via Acetyl-CoA, Succinyl-CoA; Propanoate Metabolism (SMP0000016) via Propionyl-CoA

## Proteins
Medium-chain specific acyl-CoA dehydrogenase, mitochondrial (Acadm, P08503); Acetyl-CoA acetyltransferase, mitochondrial (Acat1, P17764); Short-chain specific acyl-CoA dehydrogenase, mitochondrial (Acads, P15651); Short/branched chain specific acyl-CoA dehydrogenase, mitochondrial (Acadsb, P70584); 2-oxoisovalerate dehydrogenase subunit beta, mitochondrial (Bckdhb, P35738); 2-oxoisovalerate dehydrogenase subunit alpha, mitochondrial (Bckdha, P11960); Enoyl-CoA hydratase, mitochondrial (Echs1, P14604); Branched-chain-amino-acid aminotransferase, cytosolic (Bcat1, P54690); Isovaleryl-CoA dehydrogenase, mitochondrial (Ivd, P12007); Methylcrotonoyl-CoA carboxylase subunit alpha, mitochondrial (Mccc1, Q5I0C3); Methylcrotonoyl-CoA carboxylase beta chain, mitochondrial (Mccc2, Q5XIT9); 3-ketoacyl-CoA thiolase, mitochondrial (Acaa2, P13437); 3-hydroxyisobutyryl-CoA hydrolase, mitochondrial (Hibch, Q5XIE6); 3-hydroxyisobutyrate dehydrogenase, mitochondrial (Hibadh, A1L107); Methylmalonate-semialdehyde dehydrogenase [acylating], mitochondrial (Aldh6a1, Q02253); Aldehyde dehydrogenase, mitochondrial (Aldh2, Q91ZD7); 3-hydroxyacyl-CoA dehydrogenase type-2 (Hsd17b10, Q9QYD4); Dihydrolipoyllysine-residue acetyltransferase component of pyruvate dehydrogenase complex, mitochondrial (Dlat, Q3B7V7); 4-aminobutyrate aminotransferase, mitochondrial (Abat, P50554); Dihydrolipoyl dehydrogenase, mitochondrial (Dld, Q6P6R2); Methylmalonyl CoA epimerase (Mcee, D4A197); Hydroxymethylglutaryl-CoA lyase, mitochondrial (Hmgcl, P97519); Propionyl-CoA carboxylase alpha chain, mitochondrial (Pcca, P14882); Propionyl-CoA carboxylase beta chain, mitochondrial (Pccb, P07633); Methylmalonyl CoA mutase (Mut, D3ZKG1); Aldehyde oxidase 1 (Aox1, Q9R240); Methylglutaconyl-CoA hydratase, mitochondrial (Auh, F1LU71); Hydroxymethylglutaryl-CoA synthase, mitochondrial (Hmgcs2, P22791); Succinyl-CoA:3-ketoacid coenzyme A transferase 1, mitochondrial (Oxct1, B2GV06)

## Metabolites
(S)-3-Hydroxyisobutyric acid; (S)-3-Hydroxyisobutyryl-CoA; (S)-Methylmalonic acid semialdehyde; (S)-beta-Aminoisobutyric acid; 2-Methyl-1-hydroxypropyl-ThPP; 2-Methyl-3-hydroxybutyryl-CoA; 2-Methylacetoacetyl-CoA; 2-Methylbutyryl-CoA; 3-Hydroxy-3-methylglutaryl-CoA; 3-Hydroxyisovaleryl-CoA; 3-Methyl-1-hydroxybutyl-ThPP; 3-Methyl-2-oxovaleric acid; 3-Methylcrotonyl-CoA; 3-Methylglutaconyl-CoA; Acetoacetic acid; Acetoacetyl-CoA; Acetyl-CoA; Adenosine diphosphate; Adenosine triphosphate; Carbon dioxide; Coenzyme A; Dihydrolipoamide; Hydrogen Ion; Hydrogen carbonate; Hydrogen peroxide; Isobutyryl-CoA; Isovaleryl-CoA; Ketoleucine; L-Glutamic acid; L-Isoleucine; L-Leucine; L-Valine; Lipoamide; Methacrylyl-CoA; Methylmalonic acid; NAD; NADH; Oxoglutaric acid; Oxygen; Phosphate; Propionyl-CoA; R-Methylmalonyl-CoA; Reduced electron-transfer flavoprotein; S-(2-Methylbutanoyl)-dihydrolipoamide; S-(2-Methylpropionyl)-dihydrolipoamide-E; S-(3-Methylbutanoyl)-dihydrolipoamide-E; S-Methylmalonyl-CoA; Succinic acid; Succinyl-CoA; Thiamine pyrophosphate; Tiglyl-CoA; Water; electron-transfer flavoprotein; α-Ketoisovaleric acid

## References
PMID 20301409, PMID 15057822, PMID 1390893, PMID 7841205, PMID 2822716, PMID 16396499, PMID 22673903, PMID 15489334, PMID 9425122, PMID 8530459